ubiquinol-7 biosynthesis (prokaryotic) in Fistulifera solaris
Subsystem of 16bestgem Fistulifera solaris, a genome-scale metabolic model of Fistulifera solaris. It holds 3 reactions and 5 genes.

1. 4-hydroxybenzoate polyprenyltransferase
   all-trans-heptaprenyl diphosphate + 4-Hydroxybenzoate => 4-hydroxy-3-heptaprenylbenzoate + diphosphate  (cytosol)
   Genes: (FisN_7Hu028) or (FisN_7Lh026)

2. 2-heptaprenyl-6-methoxy-1,4-benzoquinone methyltransferase
   S-adenosyl-L-methionine + 2-methoxy-6-all trans-heptaprenyl-1,4-benzoquinol => H+ + 6-methoxy-3-methyl-2-all-trans-heptaprenyl-1,4-benzoquinol + S-adenosyl-L-homocysteine  (cytosol)
   Genes: FisN_21Hh211 and FisN_21Lh211

3. 3-demethylubiquinone-7 3-O-methyltransferase
   S-adenosyl-L-methionine + 3-demethylubiquinol-7 => H+ + ubiquinol-7 + S-adenosyl-L-homocysteine  (cytosol)
   Genes: FisN_1Hu362